7,8-dihydroneopterin triphosphate biosynthesis in Neisseria bacilliformis ATCC BAA-1200

Class: Cofactor biosynthesis. Proteins placed by automatic annotation (unreviewed entries).

Sub-pathway: 7,8-dihydroneopterin triphosphate from GTP
Step 1 of 1: GTP cyclohydrolase I (EC 3.5.4.16). Genes: folE2 (HMPREF9123_2426, F2BFB9)
  GTP + H2O = 7,8-dihydroneopterin 3'-triphosphate + formate + H(+) [RHEA:17473]
